Organism: Miscanthus sinensis
Source: MapMan bin assignment (PLAZA 5.0)

Type-I prenyltransferase heterodimer (6):
Misin05G073100, Misin03G224800, Misin14G049100, Misin06G077200, Misin06G257500, Misin04G246000

Farnesyl-L-cysteine lyase (2):
MisinT000900, MisinT004000

MapMan bin: Protein modification > lipidation > Cys-linked prenylation
Identifier: 18.3.2
Parent bin: Protein modification > lipidation
Child terms with annotated genes: Protein modification > lipidation > Cys-linked prenylation > type-I protein prenyltransferase heterodimer (6); Protein modification > lipidation > Cys-linked prenylation > farnesyl-L-cysteine lyase (FLCY) (2)
